AMP biosynthesis via de novo pathway in Ceraceosorus bombacis

Class: Purine metabolism. Proteins placed by automatic annotation (unreviewed entries).

Sub-pathway: AMP from IMP
Step 1 of 2: adenylosuccinate synthase (EC 6.3.4.4). Genes: A0A0P1BI33
  IMP + L-aspartate + GTP = N(6)-(1,2-dicarboxyethyl)-AMP + GDP + phosphate + 2 H(+) [RHEA:15753]
